Transport, extracellular in Micromonospora purpureochromogenes DSM 43821
Subsystem of EMBL GEMs Micromonospora purpureochromogenes DSM 43821, a genome-scale metabolic model of Micromonospora purpureochromogenes DSM 43821. It holds 35 reactions and 27 genes.
The model file names no subsystems; reactions are grouped by the subsystem or pathway that their identifiers have in BiGG, VMH, KEGG or MetaCyc, so a group may be only a fragment of its pathway.

1. Acetoacetate transport via proton symport (ACACt2)
   Acetoacetate [extracellular space] + H+ [extracellular space] ⇌ Acetoacetate [cytosol] + H+ [cytosol]

2. Acetaldehyde reversible transport (ACALDt)
   Acetaldehyde [extracellular space] ⇌ Acetaldehyde [cytosol]
   Genes: none (spontaneous)

3. D arabinose reversible transport (ARAB_Dt)
   D Arabinose [extracellular space] ⇌ D Arabinose [cytosol]

4. L arganine reversible transport via proton symport (ARGt2r)
   L-Arginine [extracellular space] + H+ [extracellular space] → L-Arginine [cytosol] + H+ [cytosol]
   Genes: WP_088963715.1

5. ARGtiDF (ARGt5r)
   L-Arginine [extracellular space] ⇌ L-Arginine [cytosol]
   Genes: WP_088962879.1

6. Benzoate transport (diffusion) (BZt)
   Benzoate [extracellular space] ⇌ Benzoate [cytosol]
   Genes: none (spontaneous)

7. CAATPS
   ATP [cytosol] + 2 Calcium [cytosol] + H2O [cytosol] → ADP [cytosol] + Phosphate [cytosol] + 2 Calcium [extracellular space] + H+ [extracellular space]
   Genes: WP_088959645.1

8. CO2 transporter via diffusion (CO2t)
   CO2 [extracellular space] ⇌ CO2 [cytosol]
   Genes: none (spontaneous)

9. Deoxyribose transport via ABC system (DRIBabc)
   ATP [cytosol] + H2O [cytosol] + Deoxyribose [extracellular space] → ADP [cytosol] + H+ [cytosol] + Phosphate [cytosol] + Deoxyribose [cytosol]

10. Ethanolamine transport via diffusion  extracellular (ETHAt)
   Ethanolamine [extracellular space] ⇌ Ethanolamine [cytosol]

11. Formate transport via diffusion (FORt)
   Formate [extracellular space] ⇌ Formate [cytosol]

12. Glyceraldehyde facilitated diffusion (GLYALDt)
   D-Glyceraldehyde [extracellular space] ⇌ D-Glyceraldehyde [cytosol]
   Genes: WP_088962019.1 or WP_088963124.1

13. Glycerol transport via channel (GLYCt)
   Glycerol [cytosol] ⇌ Glycerol [extracellular space]
   Genes: WP_088962019.1 or WP_088963124.1

14. Guanine reversible transport via proton symport (GUAt2r)
   Guanine [extracellular space] + H+ [extracellular space] → Guanine [cytosol] + H+ [cytosol]
   Genes: WP_088964252.1

15. H2O transport via diffusion (H2Ot)
   H2O [extracellular space] ⇌ H2O [cytosol]
   Genes: none (spontaneous)

16. H2St
   Hydrogen sulfide [extracellular space] ⇌ Hydrogen sulfide [cytosol]
   Genes: none (spontaneous)

17. Hypoxanthine reversible transport via proton symport (HXANt2r)
   H+ [extracellular space] + Hypoxanthine [extracellular space] → H+ [cytosol] + Hypoxanthine [cytosol]
   Genes: WP_088964252.1

18. Potassium reversible transport  via proton symport (Kt2r)
   H+ [extracellular space] + Potassium [extracellular space] → H+ [cytosol] + Potassium [cytosol]
   Genes: WP_088960175.1 or WP_088964366.1 or WP_088964757.1 or (WP_088960175.1 and WP_088960176.1)

19. L lactate reversible transport via proton symport (L_LACt2r)
   H+ [extracellular space] + L-Lactate [extracellular space] ⇌ H+ [cytosol] + L-Lactate [cytosol]

20. LYStiDF (LYSt5r)
   L-Lysine [extracellular space] ⇌ L-Lysine [cytosol]
   Genes: WP_088962879.1

21. Maltotetraose transport via ABC system (MALTTTRabc), EC 3.6.3
   ATP [cytosol] + H2O [cytosol] + Maltotetraose [extracellular space] → ADP [cytosol] + H+ [cytosol] + Maltotetraose [cytosol] + Phosphate [cytosol]
   Genes: WP_088962255.1 and WP_088964048.1 and WP_088964049.1

22. Melibiose transport in via symport (MELIBt2)
   H+ [extracellular space] + Melibiose [extracellular space] → H+ [cytosol] + Melibiose [cytosol]
   Genes: WP_088960208.1

23. Sodium proton antiporter  HNA is 11 (NAt3_1)
   Sodium [cytosol] + H+ [extracellular space] → H+ [cytosol] + Sodium [extracellular space]
   Genes: WP_088961133.1 or WP_088962865.1 or WP_088963373.1 or WP_088963375.1 or WP_088963376.1 or WP_088963377.1 or WP_088963378.1 or WP_088964742.1

24. Ammonia reversible transport (NH4t)
   Ammonium [extracellular space] ⇌ Ammonium [cytosol]
   Genes: WP_088963512.1 (can also be spontaneous)

25. NO transport (diffusion) (NOt)
   Nitric oxide [extracellular space] ⇌ Nitric oxide [cytosol]

26. O2 transport  diffusion (O2t)
   O2 [extracellular space] ⇌ O2 [cytosol]
   Genes: none (spontaneous)

27. Pantothenate reversible transport via proton symport (PNTOt2)
   H+ [extracellular space] + (R)-Pantothenate [extracellular space] ⇌ H+ [cytosol] + (R)-Pantothenate [cytosol]
   Genes: WP_088959749.1

28. L proline reversible transport via proton symport (PROt2r)
   H+ [extracellular space] + L-Proline [extracellular space] ⇌ H+ [cytosol] + L-Proline [cytosol]
   Genes: WP_088960964.1

29. Pyridoxine transport via diffusion (PYDXNtr)
   Pyridoxine [extracellular space] ⇌ Pyridoxine [cytosol]

30. Spermidine transport out via proton antiport (SPMDt3)
   Spermidine [cytosol] + H+ [extracellular space] → H+ [cytosol] + Spermidine [extracellular space]

31. Succinate transport via proton symport (SUCCt2r)
   H+ [extracellular space] + Succinate [extracellular space] ⇌ H+ [cytosol] + Succinate [cytosol]
   Genes: WP_088962799.1

32. Urea transport via facilitate diffusion (UREAt)
   Urea [extracellular space] ⇌ Urea [cytosol]
   Genes: WP_088962019.1 or WP_088963124.1

33. Xanthosine transport in via proton symport (XTSNt2)
   H+ [extracellular space] + Xanthosine [extracellular space] ⇌ H+ [cytosol] + Xanthosine [cytosol]

34. Ornithine transport via diffusion (ORNt)
   Ornithine [extracellular space] ⇌ Ornithine [cytosol]
   Genes: WP_088962879.1

35. Putrescine/ornithine antiporter (PTRCORNt7)
   Ornithine [cytosol] + Putrescine [extracellular space] ⇌ Putrescine [cytosol] + Ornithine [extracellular space]
   Genes: WP_088960013.1

Genes: WP_088963715.1, WP_088962879.1, WP_088959645.1, WP_088962019.1, WP_088963124.1, WP_088964252.1, WP_088960175.1, WP_088964366.1, WP_088964757.1, WP_088960176.1, WP_088962255.1, WP_088964048.1, WP_088964049.1, WP_088960208.1, WP_088961133.1, WP_088962865.1, WP_088963373.1, WP_088963375.1, WP_088963376.1, WP_088963377.1, WP_088963378.1, WP_088964742.1, WP_088963512.1, WP_088959749.1, WP_088960964.1, WP_088960013.1, WP_088962799.1